Nitrate reduction (assimilation) in Flexivirga oryzae

Class: Nitrogen metabolism. Proteins placed by automatic annotation (unreviewed entries).

Member: assimilatory sulfite reductase (ferredoxin) (EC 1.8.7.1). Genes: FHU39_004160 (A0A839NDT2)
  hydrogen sulfide + 6 oxidized [2Fe-2S]-[ferredoxin] + 3 H2O = sulfite + 6 reduced [2Fe-2S]-[ferredoxin] + 7 H(+) [RHEA:23132]
